Proline degradation in Rhodophyticola CCM32

Genome GCF_004751985.1 (Alphaproteobacteria); 1 of 2 orthologous groups present.

- AdhE, Succinate-semialdehyde dehydrogenase (COG1012; EC 1.2.1.16): E2K80_RS00195 (WP_135371648.1, 485 aa), E2K80_RS00420 (WP_135371731.1, 484 aa), E2K80_RS00635 (WP_135371801.1, 482 aa), E2K80_RS03975 (WP_135372989.1, 510 aa), E2K80_RS04365 (WP_135373132.1, 501 aa), E2K80_RS05250 (WP_135373422.1, 475 aa), E2K80_RS08105 (WP_135374382.1, 499 aa), E2K80_RS08675 (WP_135374571.1, 457 aa), E2K80_RS12630 (WP_135375325.1, 494 aa), E2K80_RS14155 (WP_135375587.1, 784 aa), E2K80_RS15555 (WP_135375820.1, 676 aa), E2K80_RS16485 (WP_135375989.1, 476 aa)
Not found in this genome: PutA (COG0506)
